Gut microbiome atlas model msp_0281: Streptomycin biosynthesis
Organism: Catenibacterium sp. CAG:290 (metagenomic species pangenome msp_0281)
7 reactions.
The model file names no subsystems; reactions are grouped by the subsystem or pathway that their identifiers have in BiGG, VMH, KEGG or MetaCyc, so a group may be only a fragment of its pathway.

reaction | equation | compartment | EC | gene rule | PMID
ATP:D-glucose 6-phosphotransferase | ATP + D-Glucose => ADP + D-glucose-6-phosphate | cytosol | 2.7.1.1, 2.7.1.2 | - | -
myo-Inositol:NAD+ 2-oxidoreductase | NADH + H+ + 2-Inosose => NAD + L-Inositol | cytosol | 1.1.1.18 | - | -
1D-myo-Inositol 3-phosphate phosphahydrolase | H2O + Inositol 3-phosphate => Phosphate + H+ + L-Inositol | cytosol | 3.1.3.25 | - | -
dTTP:alpha-D-glucose-1-phosphate thymidylyltransferase | Glucose-1-phosphate + TTP <=> PPi + dTDPglucose | cytosol | 2.7.7.24, 2.7.7.33 | - | -
dTDPglucose 4,6-hydro-lyase | dTDPglucose => H2O + dTDP-4-oxo-6-deoxy-D-glucose | cytosol | 4.2.1.46 | - | -
dTDP-4-dehydro-6-deoxy-D-glucose 3,5-epimerase | dTDP-4-oxo-6-deoxy-D-glucose <=> dTDP-4-oxo-L-rhamnose | cytosol | 5.1.3.13 | - | -
dTDP-6-deoxy-L-mannose:NADP+ 4-oxidoreductase | NADPH + H+ + dTDP-4-oxo-L-rhamnose => NADP + dTDP-rhamnose | cytosol | 1.1.1.133 | - | -